MapMan bin: RNA biosynthesis > RNA polymerase II-dependent transcription > transcription elongation > TFIIs transcription elongation factor
Species: Triticum aestivum
Database: MapMan bin assignment (PLAZA 5.0)
Identifier: 15.3.5.6
Parent bin: RNA biosynthesis > RNA polymerase II-dependent transcription > transcription elongation

Genes assigned to this bin (1):
- TraesCS5A03G1104800
